acyl-[acyl-carrier protein] thioesterase pathway

Organism: Saccharum spontaneum
Source: WildsugarcaneCyc enzyme list, placed on PMN pathways by enzyme name (computationally predicted pathway/genome database)

Identifier: PWY-5142
Synonyms: acyl-ACP thioesterase pathway; acyl-[acp] thioesterase pathway
Pathway class: Fatty Acid and Lipid Biosynthesis
Linked pathways: a fatty acid -> long-chain fatty acid activation
Evidence in the reference record: computational

Summary (from the reference record of this pathway):
Acyl-ACP thioesterase releases free fatty acids from Acyl-ACPs, synthesized from de novo fatty acid biosynthesis (see fatty acid elongation -- saturated). The reaction terminates fatty acid biosynthesis. In plants, fatty acid biosynthesis occurs in the plastid and thus requires plastid-localized acyl-ACP thioesterases. The main products of acyl-ACP thioesterase are oleate (C18:0) and to a lesser extent palmitate (C16:0) in the vegetative tissues of all plants. The released free fatty acids are re-esterified to coenzyme A in the plastid envelope and exported out of plastid. There are two isoforms of acyl-ACP thioesterase, FatA and FatB. Substrate specificity of these isoforms determines the chain length and level of saturated fatty acids in plants. The highest activity of FatA is with C18:1-ACP. FatA has very low activities towards other acyl-ACPs when compared with C18:1-ACP. FatB has highest activity with C16:0-ACP. It also has significant high activity with C18:1-ACP, followed by C18:0-ACP and C16:1-ACP. Kinetics studies of FatA and FatB indicate that their substrate specificities with different acyl-ACPs came from the Kcat values, rather than from Km. Km values of the two isoforms with different substrates are similar, in the micromolar order. Domain swapping of FatA and FatB indicates the N-terminus of the isoforms determines their substrate specificities[PMID 12061798]. For those plants which predominantly accumulate medium-chain length saturated fatty acids in seeds, they evolved with specialized FatB and/or FatA thioesterases[PMID 11337402]. For example, laurate (12:0) is the predominant seed oil in coconut. Correspondingly, the medium-chain specific acyl-ACP thioesterase activity was detected in coconut seeds.

Steps:
1. an acyl-[acyl-carrier protein] + H2O => a fatty acid + a soluble [acyl-carrier protein] + H+ (EC 3.1.2.14; RXN-7902)
   enzyme: acyl-[acp] thioesterase, encoded by SSPON.04G0023900-2C, SSPON.03G0003750-1A, SSPON.04G0023900-3D, SSPON.05G0001340-1A, SSPON.05G0005690-1A, SSPON.02G0010860-1A, SSPON.05G0005690-2B, SSPON.05G0005690-3C, SSPON.05G0001340-2D, SSPON.05G0005690-1P, SSPON.05G0005690-4D, SSPON.02G0010860-2B, SSPON.05G0021110-2P, SSPON.07G0018060-2C, SSPON.05G0021110-3P, SSPON.02G0010860-3C, SSPON.02G0010860-4D, SSPON.04G0023900-1B

Genes (18): SSPON.04G0023900-2C, SSPON.03G0003750-1A, SSPON.04G0023900-3D, SSPON.05G0001340-1A, SSPON.05G0005690-1A, SSPON.02G0010860-1A, SSPON.05G0005690-2B, SSPON.05G0005690-3C, SSPON.05G0001340-2D, SSPON.05G0005690-1P, SSPON.05G0005690-4D, SSPON.02G0010860-2B, SSPON.05G0021110-2P, SSPON.07G0018060-2C, SSPON.05G0021110-3P, SSPON.02G0010860-3C, SSPON.02G0010860-4D, SSPON.04G0023900-1B
